Lipoic acid metabolism - Xanthomonas dyei
KEGG pathway xdy00785
Organism: Xanthomonas dyei (Prokaryotes > Bacteria > other Gammaproteobacteria > Xanthomonas)
Derived from the reference map by orthology, which does not show that the pathway is active here.
Class: Metabolism > Metabolism of cofactors and vitamins

Pyruvate oxidation, pyruvate => acetyl-CoA (module M00307, complete in this genome):
1. Pyruvate + Thiamin diphosphate => 2-(alpha-Hydroxyethyl)thiamine diphosphate. Pyruvate + Thiamin diphosphate <=> 2-(alpha-Hydroxyethyl)thiamine diphosphate + CO2 (R00014, EC 1.2.4.1). Catalysed by pyruvate dehydrogenase E1 component: aceE (NYR95_03410).
2. 2-(alpha-Hydroxyethyl)thiamine diphosphate + Enzyme N6-(lipoyl)lysine <=> [Dihydrolipoyllysine-residue acetyltransferase] S-acetyldihydrolipoyllysine + Thiamin diphosphate (R03270, EC 1.2.4.1). Catalysed by pyruvate dehydrogenase E1 component: aceE.
3. [Dihydrolipoyllysine-residue acetyltransferase] S-acetyldihydrolipoyllysine => Acetyl-CoA + Enzyme N6-(dihydrolipoyl)lysine. Acetyl-CoA + Enzyme N6-(dihydrolipoyl)lysine <=> CoA + [Dihydrolipoyllysine-residue acetyltransferase] S-acetyldihydrolipoyllysine (R02569, EC 2.3.1.12). Catalysed by pyruvate dehydrogenase E2 component (dihydrolipoyllysine-residue acetyltransferase): NYR95_19180.
Alternative to steps 1-3: Pyruvate => Acetyl-CoA. Pyruvate + CoA + NAD+ <=> Acetyl-CoA + CO2 + NADH + H+ (R00209, EC 1.2.1.104). Catalysed by pyruvate dehydrogenase E1 component: aceE; dihydrolipoyl dehydrogenase: lpdA (NYR95_09115), lpdA (NYR95_19170); pyruvate dehydrogenase E2 component (dihydrolipoyllysine-residue acetyltransferase): NYR95_19180.
4. Enzyme N6-(dihydrolipoyl)lysine <=> Enzyme N6-(lipoyl)lysine. Enzyme N6-(dihydrolipoyl)lysine + NAD+ <=> Enzyme N6-(lipoyl)lysine + NADH + H+ (R07618, EC 1.8.1.4). Catalysed by dihydrolipoyl dehydrogenase: lpdA.

Lipoic acid biosynthesis, plants and bacteria, octanoyl-ACP => dihydrolipoyl-E2/H (module M00881, complete in this genome):
1. Octanoyl-[acp] => [Lipoyl-carrier protein E2]-N6-octanoyl-L-lysine. Octanoyl-[acp] + Lipoyl-carrier protein E2 <=> [Lipoyl-carrier protein E2]-N6-octanoyl-L-lysine + Acyl-carrier protein (R12427, EC 2.3.1.181). Catalysed by lipoyl(octanoyl) transferase: lipB (NYR95_03990).
2. [Lipoyl-carrier protein E2]-N6-octanoyl-L-lysine => Enzyme N6-(dihydrolipoyl)lysine. [Lipoyl-carrier protein E2]-N6-octanoyl-L-lysine + [Fe-S] cluster scaffold protein carrying a [4Fe-4S]2+ cluster + 2 S-Adenosyl-L-methionine + 2 Reduced [2Fe-2S] ferredoxin + 8 H+ <=> Enzyme N6-(dihydrolipoyl)lysine + [Fe-S] cluster scaffold protein + 2 Hydrogen sulfide + 4 Fe2+ + 2 L-Methionine + 2 5'-Deoxyadenosine + 2 Oxidized [2Fe-2S] ferredoxin (R12423, EC 2.8.1.8). Catalysed by lipoyl synthase: lipA (NYR95_03995).
3. From the substrate of step 1: Octanoyl-[acp] => [Glycine cleavage system H]-N6-octanoyl-L-lysine. Octanoyl-[acp] + Glycine cleavage system H <=> [Glycine cleavage system H]-N6-octanoyl-L-lysine + Acyl-carrier protein (R12428, EC 2.3.1.181). Catalysed by lipoyl(octanoyl) transferase: lipB.
4. [Glycine cleavage system H]-N6-octanoyl-L-lysine => Dihydrolipoylprotein. [Glycine cleavage system H]-N6-octanoyl-L-lysine + [Fe-S] cluster scaffold protein carrying a [4Fe-4S]2+ cluster + 2 S-Adenosyl-L-methionine + 2 Reduced [2Fe-2S] ferredoxin + 8 H+ <=> Dihydrolipoylprotein + [Fe-S] cluster scaffold protein + 2 Hydrogen sulfide + 4 Fe2+ + 2 L-Methionine + 2 5'-Deoxyadenosine + 2 Oxidized [2Fe-2S] ferredoxin (R12424, EC 2.8.1.8). Catalysed by lipoyl synthase: lipA.

Glycine cleavage system (module M00621, complete in this genome):
1. Glycine + Lipoylprotein <=> [Protein]-S8-aminomethyldihydrolipoyllysine + CO2 (R03425, EC 1.4.4.2). Catalysed by glycine cleavage system P protein (glycine dehydrogenase): gcvP (NYR95_06730).
2. [Protein]-S8-aminomethyldihydrolipoyllysine + Tetrahydrofolate <=> Dihydrolipoylprotein + 5,10-Methylenetetrahydrofolate + Ammonia (R04125, EC 2.1.2.10). Catalysed by glycine cleavage system T protein (aminomethyltransferase): gcvT (NYR95_16065).
3. Dihydrolipoylprotein <=> Lipoylprotein. Dihydrolipoylprotein + NAD+ <=> Lipoylprotein + NADH + H+ (R03815, EC 1.8.1.4). Catalysed by dihydrolipoyl dehydrogenase: lpdA.
4. From the substrate of step 2: Glycine + Tetrahydrofolate => Ammonia + 5,10-Methylenetetrahydrofolate. Glycine + Tetrahydrofolate + NAD+ <=> 5,10-Methylenetetrahydrofolate + Ammonia + CO2 + NADH + H+ (R01221, EC 1.4.1.27). Catalysed by glycine cleavage system P protein (glycine dehydrogenase): gcvP; dihydrolipoyl dehydrogenase: lpdA; glycine cleavage system T protein (aminomethyltransferase): gcvT; glycine cleavage system H protein: gcvH (NYR95_16060).

Further reactions:
Links Enzyme N6-(dihydrolipoyl)lysine + 2-Methylpropanoyl-CoA and [Dihydrolipoyllysine-residue (2-methylpropanoyl)transferase] S-(2-methylpropanoyl)dihydrolipoyllysine. 2-Methylpropanoyl-CoA + Enzyme N6-(dihydrolipoyl)lysine <=> CoA + [Dihydrolipoyllysine-residue (2-methylpropanoyl)transferase] S-(2-methylpropanoyl)dihydrolipoyllysine (R02662, EC 2.3.1.168). Catalysed by 2-oxoisovalerate dehydrogenase E2 component (dihydrolipoyl transacylase): NYR95_02675.
Links Enzyme N6-(dihydrolipoyl)lysine + (S)-2-Methylbutanoyl-CoA and [Dihydrolipoyllysine-residue (2-methylpropanoyl)transferase] S-(2-methylbutanoyl)dihydrolipoyllysine. (S)-2-Methylbutanoyl-CoA + Enzyme N6-(dihydrolipoyl)lysine <=> CoA + [Dihydrolipoyllysine-residue (2-methylpropanoyl)transferase] S-(2-methylbutanoyl)dihydrolipoyllysine (R03174, EC 2.3.1.168). Catalysed by 2-oxoisovalerate dehydrogenase E2 component (dihydrolipoyl transacylase): NYR95_02675.
Links Enzyme N6-(dihydrolipoyl)lysine + 3-Methylbutanoyl-CoA and [Dihydrolipoyllysine-residue (2-methylpropanoyl)transferase] S-(3-methylbutanoyl)dihydrolipoyllysine. 3-Methylbutanoyl-CoA + Enzyme N6-(dihydrolipoyl)lysine <=> CoA + [Dihydrolipoyllysine-residue (2-methylpropanoyl)transferase] S-(3-methylbutanoyl)dihydrolipoyllysine (R04097, EC 2.3.1.168). Catalysed by 2-oxoisovalerate dehydrogenase E2 component (dihydrolipoyl transacylase): NYR95_02675.
2-Oxoglutarate + Thiamin diphosphate => 3-Carboxy-1-hydroxypropyl-ThPP. 2-Oxoglutarate + Thiamin diphosphate <=> 3-Carboxy-1-hydroxypropyl-ThPP + CO2 (R00621, EC 1.2.4.2). Catalysed by 2-oxoglutarate dehydrogenase E1 component: NYR95_09125.
3-Carboxy-1-hydroxypropyl-ThPP + Enzyme N6-(lipoyl)lysine <=> [Dihydrolipoyllysine-residue succinyltransferase] S-succinyldihydrolipoyllysine + Thiamin diphosphate (R03316, EC 1.2.4.2). Catalysed by 2-oxoglutarate dehydrogenase E1 component: NYR95_09125.
Links Thiamin diphosphate + 3-Methyl-2-oxobutanoic acid and 2-Methyl-1-hydroxypropyl-ThPP. 3-Methyl-2-oxobutanoic acid + Thiamin diphosphate <=> 2-Methyl-1-hydroxypropyl-ThPP + CO2 (R07599, EC 1.2.4.4). Catalysed by 2-oxoisovalerate dehydrogenase E1 component subunit alpha: pdhA (NYR95_02690); 2-oxoisovalerate dehydrogenase E1 component subunit beta: NYR95_02685.
Links 2-Methyl-1-hydroxypropyl-ThPP + Enzyme N6-(lipoyl)lysine and Thiamin diphosphate + [Dihydrolipoyllysine-residue (2-methylpropanoyl)transferase] S-(2-methylpropanoyl)dihydrolipoyllysine. 2-Methyl-1-hydroxypropyl-ThPP + Enzyme N6-(lipoyl)lysine <=> [Dihydrolipoyllysine-residue (2-methylpropanoyl)transferase] S-(2-methylpropanoyl)dihydrolipoyllysine + Thiamin diphosphate (R07600, EC 1.2.4.4). Catalysed by 2-oxoisovalerate dehydrogenase E1 component subunit alpha: pdhA; 2-oxoisovalerate dehydrogenase E1 component subunit beta: NYR95_02685.
Links Thiamin diphosphate + 4-Methyl-2-oxopentanoate and 3-Methyl-1-hydroxybutyl-ThPP. 4-Methyl-2-oxopentanoate + Thiamin diphosphate <=> 3-Methyl-1-hydroxybutyl-ThPP + CO2 (R07601, EC 1.2.4.4). Catalysed by 2-oxoisovalerate dehydrogenase E1 component subunit alpha: pdhA; 2-oxoisovalerate dehydrogenase E1 component subunit beta: NYR95_02685.
Links 3-Methyl-1-hydroxybutyl-ThPP + Enzyme N6-(lipoyl)lysine and Thiamin diphosphate + [Dihydrolipoyllysine-residue (2-methylpropanoyl)transferase] S-(3-methylbutanoyl)dihydrolipoyllysine. 3-Methyl-1-hydroxybutyl-ThPP + Enzyme N6-(lipoyl)lysine <=> [Dihydrolipoyllysine-residue (2-methylpropanoyl)transferase] S-(3-methylbutanoyl)dihydrolipoyllysine + Thiamin diphosphate (R07602, EC 1.2.4.4). Catalysed by 2-oxoisovalerate dehydrogenase E1 component subunit alpha: pdhA; 2-oxoisovalerate dehydrogenase E1 component subunit beta: NYR95_02685.
Links Thiamin diphosphate + (S)-3-Methyl-2-oxopentanoic acid and 2-Methyl-1-hydroxybutyl-ThPP. (S)-3-Methyl-2-oxopentanoic acid + Thiamin diphosphate <=> 2-Methyl-1-hydroxybutyl-ThPP + CO2 (R07603, EC 1.2.4.4). Catalysed by 2-oxoisovalerate dehydrogenase E1 component subunit alpha: pdhA; 2-oxoisovalerate dehydrogenase E1 component subunit beta: NYR95_02685.
Links 2-Methyl-1-hydroxybutyl-ThPP + Enzyme N6-(lipoyl)lysine and Thiamin diphosphate + [Dihydrolipoyllysine-residue (2-methylpropanoyl)transferase] S-(2-methylbutanoyl)dihydrolipoyllysine. 2-Methyl-1-hydroxybutyl-ThPP + Enzyme N6-(lipoyl)lysine <=> [Dihydrolipoyllysine-residue (2-methylpropanoyl)transferase] S-(2-methylbutanoyl)dihydrolipoyllysine + Thiamin diphosphate (R07604, EC 1.2.4.4). Catalysed by 2-oxoisovalerate dehydrogenase E1 component subunit alpha: pdhA; 2-oxoisovalerate dehydrogenase E1 component subunit beta: NYR95_02685.
[Dihydrolipoyllysine-residue succinyltransferase] S-glutaryldihydrolipoyllysine => Enzyme N6-(dihydrolipoyl)lysine + Glutaryl-CoA. Glutaryl-CoA + Enzyme N6-(dihydrolipoyl)lysine <=> CoA + [Dihydrolipoyllysine-residue succinyltransferase] S-glutaryldihydrolipoyllysine (R02571, EC 2.3.1.61). Catalysed by 2-oxoglutarate dehydrogenase E2 component (dihydrolipoamide succinyltransferase): sucB (NYR95_09120).
[Dihydrolipoyllysine-residue succinyltransferase] S-succinyldihydrolipoyllysine => Succinyl-CoA + Enzyme N6-(dihydrolipoyl)lysine. Succinyl-CoA + Enzyme N6-(dihydrolipoyl)lysine <=> CoA + [Dihydrolipoyllysine-residue succinyltransferase] S-succinyldihydrolipoyllysine (R02570, EC 2.3.1.61). Catalysed by 2-oxoglutarate dehydrogenase E2 component (dihydrolipoamide succinyltransferase): sucB.

Modules complete in this genome:
Glycine cleavage system (M00621)
Pyruvate oxidation, pyruvate => acetyl-CoA (M00307)
Lipoic acid biosynthesis, plants and bacteria, octanoyl-ACP => dihydrolipoyl-E2/H (M00881)
